Target: A6K6R8
Organism: Rattus norvegicus (translated from human by orthology)
Evidence: text mining, prediction, high-throughput screens or automatic expansion of pathway diagrams; not curated as such by hand
Identifier: A6K6R8

Text-mined or predicted regulation:
1. Transcription factors without a cited paper, each regulates transcription of A6K6R8: A0A8I5ZMQ8, A6IHU9, E2f4, Egr1, Fos, Foxa1, Gata2, Gata3, Hnf4a, Prdm14, Runx1 [PAZAR, DoRothEA confidence D]; Rad21 [ENCODE-proximal]